# Bacterial chemotaxis - Methylobacterium fujisawaense
KEGG pathway mfuj02030
Organism: Methylobacterium fujisawaense (Prokaryotes > Bacteria > Alphaproteobacteria > Methylobacterium)
Genes are placed on KEGG's reference pathway by orthology. The organism may not use every step.
Only part of this genome's gene assignments is listed here.
Class: Cellular Processes > Cell motility

Chemotaxis is the process by which cells sense chemical gradients in their environment and then move towards more favorable conditions. In chemotaxis, events at the receptors control autophosphorylation of the CheA histidine kinase, and the phosphohistidine is the substrate for the response regulator CheY, which catalyzes the transfer of the phosphoryl group to a conserved aspartate. The resulting CheY-P can interact with the switch mechanism in the motor. This interaction causes a change in behavior, such as in direction or speed of rotation of flagella.

## Interactions and regulation (reference wiring, genes placed by orthology)
* ABC766_28910 [cheR] activates and inhibits ABC766_05830 [mcp] group (ABC766_05830 [mcp], ABC766_07630 [mcp], ABC766_16500 [mcp], ABC766_25595 [mcp], ABC766_30445 [mcp]) by methylation.
* ABC766_05830 [mcp] group activates ABC766_18930 [cheA].

## Genes
* ABC766_28910: protein-glutamate O-methyltransferase CheR [K00575; EC 2.1.1.80]
* ABC766_13565: flagellar motor switch protein FliG [K02410]
* fliM (ABC766_04980): flagellar motor switch protein FliM [K02416]
* ABC766_05830: PAS domain-containing methyl-accepting chemotaxis protein [K03406]
* ABC766_07630: HAMP domain-containing methyl-accepting chemotaxis protein [K03406]
* ABC766_16500: methyl-accepting chemotaxis protein [K03406]
* ABC766_25595: methyl-accepting chemotaxis protein [K03406]
* ABC766_30445: PAS domain S-box protein [K03406]
* ABC766_18930: chemotaxis protein CheW [K03407; EC 2.7.13.3]
